Organism: Sphingomonas spermidinifaciens. Proteins placed by automatic annotation (unreviewed entries).

Sub-pathway: L-cysteine from L-serine
Step 2 of 2: cysteine synthase (EC 2.5.1.47). Genes: cysK (COC42_02050, A0A2A4B205)
  O-acetyl-L-serine + hydrogen sulfide = L-cysteine + acetate [RHEA:14829]

Pathway: L-cysteine biosynthesis (amino-acid biosynthesis) in Sphingomonas spermidinifaciens.
